MapMan bin: External stimuli response > symbiont > symbiosis signalling pathway > transcription factor (NIN)
Species: Schrenkiella parvula
Database: MapMan bin assignment (PLAZA 5.0)
Identifier: 26.10.1.8
Parent bin: External stimuli response > symbiont > symbiosis signalling pathway

Genes assigned to this bin (9):
Sp1g18360 Sp2g00220 Sp3g30490 Sp4g25590 Sp5g03570 Sp5g31480 Sp7g21990 Sp7g33050 Sp7g37430
